Organism: Mycobacterium paraffinicum. Proteins placed by automatic annotation (unreviewed entries).

Sub-pathway: NH(3) and pyruvate from L-alanine
Step 1 of 1: alanine dehydrogenase (EC 1.4.1.1). Genes: BRW65_19130 (A0A1Q4HRP7)
  L-alanine + NAD(+) + H2O = pyruvate + NH4(+) + NADH + H(+) [RHEA:18405]

Pathway: L-alanine degradation via dehydrogenase pathway (amino-acid degradation) in Mycobacterium paraffinicum.
